One subsystem of AGORA2 Coprococcus eutactus ERR1022346, a genome-scale metabolic model of Coprococcus eutactus ERR1022346, version 2.01: 5 reactions and 6 genes.

1. fumarate reductase, EC 1.3.99.1
   2-Demethylmenaquinol 8 + Fumarate -> 2-Demethylmenaquinone 8 + Succinate  (cytosol)
   MetaNetX MNXR69006

2. fumarate reductase, EC 1.3.99.1
   Fumarate + Ubiquinol-8 -> Ubiquinone-8 + Succinate  (cytosol)

3. Fumarase, EC 4.2.1.2
   Fumarate + H2O <-> L-malate  (cytosol)
   Genes: ERR1022346.contigs.RAST.CDS.1846 or ERR1022346.contigs.RAST.CDS.1845
   Rhea 12463; KEGG R01082; MetaNetX MNXR99705

4. Oxaloacetate synthase, reversible, EC 2.3.3.1, 2.3.3.3, 4.1.3.7
   Citrate + CoA + H+ <-> Acetyl-CoA + H2O + Oxaloacetate  (cytosol)
   Genes: ERR1022346.contigs.RAST.CDS.1350 or ERR1022346.contigs.RAST.CDS.597 or ERR1022346.contigs.RAST.CDS.403
   MetaNetX MNXR1298

5. phosphoenolpyruvate carboxykinase, EC 4.1.1.49
   ATP + Oxaloacetate <-> ADP + CO2 + Phosphoenolpyruvate  (cytosol)
   Genes: ERR1022346.contigs.RAST.CDS.1213
   MetaNetX MNXR4383

Subsystem: Citric acid cycle